A KEGG organism pathway
Organism: Planococcus maritimus (Prokaryotes > Bacteria > Bacilli > Planococcus)
The steps and any description are KEGG's general ones. This genome's genes are matched to them by orthology.

Interactions and regulation (reference wiring, genes placed by orthology):
Key: -> activation, -| inhibition, => induced expression, =| repressed expression, --- binding, -+- dissociation, ..> indirect effect, -/- lost interaction, ... state change.
the complex of BBI11_02105 [fliN] + BBI11_02100 [fliM] + BBI11_02060 [fliG] ..> the complex of BBI11_01990 [motA] + BBI11_01995 [motB]
D-Ribose -> BBI11_03880 [rbsB]/BBI11_14650 [rbsB]

Genes:
BBI11_01990: chemotaxis protein MotA [K02556]
BBI11_01995: chemotaxis protein MotB [K02557]
BBI11_02060: flagellar motor switch protein FliG [K02410]
BBI11_02100: flagellar motor switch protein FliM [K02416]
BBI11_02105: flagellar motor switch protein FliN [K02417]
BBI11_03880: ribose transport system substrate-binding protein [K10439]
BBI11_14650: ribose transport system substrate-binding protein [K10439]

Compounds on the reference map, across all species:
L-Aspartate; Dipeptide; D-Ribose; D-Galactose; Maltose; Serine

The pathway described above: Bacterial chemotaxis - Planococcus maritimus
KEGG pathway pmat02030
Class: Cellular Processes > Cell motility

Chemotaxis is the process by which cells sense chemical gradients in their environment and then move towards more favorable conditions. In chemotaxis, events at the receptors control autophosphorylation of the CheA histidine kinase, and the phosphohistidine is the substrate for the response regulator CheY, which catalyzes the transfer of the phosphoryl group to a conserved aspartate. The resulting CheY-P can interact with the switch mechanism in the motor. This interaction causes a change in behavior, such as in direction or speed of rotation of flagella.

Related pathways:
Flagellar assembly
